L-proline biosynthesis in Planococcus koreensis

Class: Amino-acid biosynthesis. Proteins placed by automatic annotation (unreviewed entries).

Sub-pathway: L-glutamate 5-semialdehyde from L-glutamate
Step 1 of 2: glutamate 5-kinase (EC 2.7.2.11). Genes: proB (HNQ44_001824, A0A7W8CRU7)
  L-glutamate + ATP = L-glutamyl 5-phosphate + ADP [RHEA:14877]
Step 2 of 2: glutamate-5-semialdehyde dehydrogenase (EC 1.2.1.41). Genes: proA (HNQ44_001823, A0A7W8CUU8)
  L-glutamate 5-semialdehyde + phosphate + NADP(+) = L-glutamyl 5-phosphate + NADPH + H(+) [RHEA:19541]

Sub-pathway: L-glutamate 5-semialdehyde from L-ornithine
Step 1 of 1: ornithine aminotransferase (EC 2.6.1.13). Genes: rocD (HNQ44_003437, A0A7W8FVT3)
  a 2-oxocarboxylate + L-ornithine = L-glutamate 5-semialdehyde + an L-alpha-amino acid [RHEA:13877]

Sub-pathway: L-proline from L-glutamate 5-semialdehyde
Step 1 of 1: pyrroline-5-carboxylate reductase (EC 1.5.1.2). Genes: proC (HNQ44_003000, A0A7W8CX16)
  L-proline + NADP(+) = (S)-1-pyrroline-5-carboxylate + NADPH + 2 H(+) [RHEA:14109]
  L-proline + NAD(+) = (S)-1-pyrroline-5-carboxylate + NADH + 2 H(+) [RHEA:14105]
